# Aminobenzoate degradation - Paraclostridium sordellii
KEGG pathway psor00627
Organism: Paraclostridium sordellii (Prokaryotes > Bacteria > Clostridia > Paraclostridium)
Genes are placed on KEGG's reference pathway by orthology. The organism may not use every step.
Only part of this genome's gene assignments is listed here.
Class: Metabolism > Xenobiotics biodegradation and metabolism

## Reactions
Benzamide => Benzoate. Benzamide + H2O <=> Benzoate + Ammonia (R05590, EC 3.5.1.4). Catalysed by amidase: RSJ16_17500.
